Organism: Halomonas korlensis. Proteins placed by automatic annotation (unreviewed entries).

Sub-pathway: ADP-L-glycero-beta-D-manno-heptose from D-glycero-beta-D-manno-heptose 7-phosphate
Step 1 of 4: D-glycero-beta-D-manno-heptose-7-phosphate kinase (EC 2.7.1.167); D-glycero-beta-D-manno-heptose 1-phosphate adenylyltransferase (EC 2.7.7.70). Genes: hldE (SAMN04487955_103173, A0A1I7GQJ4)
  D-glycero-beta-D-manno-heptose 7-phosphate + ATP = D-glycero-beta-D-manno-heptose 1,7-bisphosphate + ADP + H(+) [RHEA:27473]
  D-glycero-beta-D-manno-heptose 1-phosphate + ATP + H(+) = ADP-D-glycero-beta-D-manno-heptose + diphosphate [RHEA:27465]
Step 4 of 4: ADP-glyceromanno-heptose 6-epimerase (EC 5.1.3.20). Genes: hldD (SAMN04487955_103165, A0A1I7GQR8)
  ADP-D-glycero-beta-D-manno-heptose = ADP-L-glycero-beta-D-manno-heptose [RHEA:17577]

Pathway: ADP-L-glycero-beta-D-manno-heptose biosynthesis (nucleotide-sugar biosynthesis) in Halomonas korlensis.
